L-isoleucine biosynthesis in Rugosimonospora africana

Class: Amino-acid biosynthesis. Proteins placed by automatic annotation (unreviewed entries).

Sub-pathway: 2-oxobutanoate from pyruvate
Step 1 of 3: (R)-citramalate synthase (EC 2.3.3.21). Genes: leuA_1 (Raf01_17270, A0A8J3VNZ5)
  pyruvate + acetyl-CoA + H2O = (3R)-citramalate + CoA + H(+) [RHEA:19045]

Sub-pathway: L-isoleucine from 2-oxobutanoate
Step 1 of 4: acetolactate synthase (EC 2.2.1.6). Genes: ilvH (Raf01_17160, A0A8J3QM95), ilvB_1 (Raf01_17150, A0A8J3VPQ2)
  2 pyruvate + H(+) = (2S)-2-acetolactate + CO2 [RHEA:25249]
Step 2 of 4: ketol-acid reductoisomerase (NADP(+)) (EC 1.1.1.86); ketol-acid reductoisomerase [NAD(P)(+)] (EC 1.1.1.383). Genes: ilvC (Raf01_17170, A0A8J3QM36)
  (2R)-2,3-dihydroxy-3-methylbutanoate + NADP(+) = (2S)-2-acetolactate + NADPH + H(+) [RHEA:22068]
  (2R,3R)-2,3-dihydroxy-3-methylpentanoate + NADP(+) = (S)-2-ethyl-2-hydroxy-3-oxobutanoate + NADPH + H(+) [RHEA:13493]
Step 3 of 4: dihydroxy-acid dehydratase (EC 4.2.1.9). Genes: ilvD_1 (Raf01_17140, A0A8J3VP33)
  (2R,3R)-2,3-dihydroxy-3-methylpentanoate = (S)-3-methyl-2-oxopentanoate + H2O [RHEA:27694]
  (2R)-2,3-dihydroxy-3-methylbutanoate = 3-methyl-2-oxobutanoate + H2O [RHEA:24809]
Step 4 of 4: branched-chain-amino-acid transaminase (EC 2.6.1.42). Genes: ilvE (Raf01_17240, A0A8J3QPT6)
  L-isoleucine + 2-oxoglutarate = (S)-3-methyl-2-oxopentanoate + L-glutamate [RHEA:24801]
  L-leucine + 2-oxoglutarate = 4-methyl-2-oxopentanoate + L-glutamate [RHEA:18321]
  L-valine + 2-oxoglutarate = 3-methyl-2-oxobutanoate + L-glutamate [RHEA:24813]
